A KEGG organism pathway
Organism: Oxynema aestuarii (Prokaryotes > Bacteria > Cyanobacteriota > Oxynema)
Genes are placed on KEGG's reference pathway by orthology. The organism may not use every step.

## Reaction sequence 1
1. L-Aspartate => 4-Phospho-L-aspartate. ATP + L-Aspartate <=> ADP + 4-Phospho-L-aspartate (R00480, EC 2.7.2.4). Catalysed by aspartate kinase: HCG48_09900.
2. 4-Phospho-L-aspartate => L-Aspartate 4-semialdehyde. L-Aspartate 4-semialdehyde + Orthophosphate + NADP+ <=> 4-Phospho-L-aspartate + NADPH + H+ (R02291, EC 1.2.1.11). Catalysed by aspartate-semialdehyde dehydrogenase: HCG48_16795.
3. L-Aspartate 4-semialdehyde => (2S,4S)-4-Hydroxy-2,3,4,5-tetrahydrodipicolinate. L-Aspartate 4-semialdehyde + Pyruvate <=> (2S,4S)-4-Hydroxy-2,3,4,5-tetrahydrodipicolinate + H2O (R10147, EC 4.3.3.7). Catalysed by 4-hydroxy-tetrahydrodipicolinate synthase: dapA (HCG48_16805).
4. (2S,4S)-4-Hydroxy-2,3,4,5-tetrahydrodipicolinate => 2,3,4,5-Tetrahydrodipicolinate. 2,3,4,5-Tetrahydrodipicolinate + NAD+ + H2O <=> (2S,4S)-4-Hydroxy-2,3,4,5-tetrahydrodipicolinate + NADH + H+ (R04198, EC 1.17.1.8). Catalysed by 4-hydroxy-tetrahydrodipicolinate reductase: HCG48_11450. Alternatively: 2,3,4,5-Tetrahydrodipicolinate + NADP+ + H2O <=> (2S,4S)-4-Hydroxy-2,3,4,5-tetrahydrodipicolinate + NADPH + H+ (R04199, EC 1.17.1.8). Catalysed by 4-hydroxy-tetrahydrodipicolinate reductase: HCG48_11450.
5. 2,3,4,5-Tetrahydrodipicolinate <=> LL-2,6-Diaminoheptanedioate. LL-2,6-Diaminoheptanedioate + 2-Oxoglutarate <=> 2,3,4,5-Tetrahydrodipicolinate + L-Glutamate + H2O (R07613, EC 2.6.1.83). Catalysed by LL-diaminopimelate aminotransferase: HCG48_00900, HCG48_14795, HCG48_19855.
6. LL-2,6-Diaminoheptanedioate <=> meso-2,6-Diaminoheptanedioate (R02735, EC 5.1.1.7). Catalysed by diaminopimelate epimerase: HCG48_05365.
7. meso-2,6-Diaminoheptanedioate => L-Lysine. meso-2,6-Diaminoheptanedioate <=> L-Lysine + CO2 (R00451, EC 4.1.1.20). Catalysed by diaminopimelate decarboxylase: lysA (HCG48_07300).

## Further reactions
- N-Succinyl-2-L-amino-6-oxoheptanedioate <=> N-Succinyl-LL-2,6-diaminoheptanedioate. N-Succinyl-LL-2,6-diaminoheptanedioate + 2-Oxoglutarate <=> N-Succinyl-2-L-amino-6-oxoheptanedioate + L-Glutamate (R04475, EC 2.6.1.17). Catalysed by acetylornithine/N-succinyldiaminopimelate aminotransferase: HCG48_08975.
- meso-2,6-Diaminoheptanedioate => UDP-N-acetylmuramoyl-L-alanyl-gamma-D-glutamyl-meso-2,6-diaminopimelate. ATP + UDP-N-acetylmuramoyl-L-alanyl-D-glutamate + meso-2,6-Diaminoheptanedioate <=> ADP + Orthophosphate + UDP-N-acetylmuramoyl-L-alanyl-gamma-D-glutamyl-meso-2,6-diaminopimelate (R02788, EC 6.3.2.13). Catalysed by UDP-N-acetylmuramoyl-L-alanyl-D-glutamate--2,6-diaminopimelate ligase: HCG48_15610.
- UDP-N-acetylmuramoyl-L-alanyl-gamma-D-glutamyl-meso-2,6-diaminopimelate => UDP-N-acetylmuramoyl-L-alanyl-D-glutamyl-6-carboxy-L-lysyl-D-alanyl-D-alanine. ATP + UDP-N-acetylmuramoyl-L-alanyl-gamma-D-glutamyl-meso-2,6-diaminopimelate + D-Alanyl-D-alanine <=> ADP + Orthophosphate + UDP-N-acetylmuramoyl-L-alanyl-D-glutamyl-6-carboxy-L-lysyl-D-alanyl-D-alanine (R04617, EC 6.3.2.10). Catalysed by UDP-N-acetylmuramoyl-tripeptide--D-alanyl-D-alanine ligase: HCG48_04945.
- L-Homoserine <=> L-Aspartate 4-semialdehyde. L-Homoserine + NAD+ <=> L-Aspartate 4-semialdehyde + NADH + H+ (R01773, EC 1.1.1.3). Catalysed by homoserine dehydrogenase: HCG48_21895.
- L-Homoserine <=> L-Aspartate 4-semialdehyde. L-Homoserine + NADP+ <=> L-Aspartate 4-semialdehyde + NADPH + H+ (R01775, EC 1.1.1.3). Catalysed by homoserine dehydrogenase: HCG48_21895.

Name of this pathway: Lysine biosynthesis - Oxynema aestuarii
KEGG pathway oxy00300
Class: Metabolism > Amino acid metabolism

## Modules complete in this genome
- Lysine biosynthesis, DAP aminotransferase pathway, aspartate => lysine (M00527)
